One subsystem of Gut microbiome atlas model msp_0965, a genome-scale metabolic model of unclassified Oscillibacter (metagenomic species pangenome msp_0965): 11 reactions.
The model file names no subsystems; reactions are grouped by the subsystem or pathway that their identifiers have in BiGG, VMH, KEGG or MetaCyc, so a group may be only a fragment of its pathway.

1. sn-Glycero-3-phosphocholine glycerophosphohydrolase, EC 3.1.4.2, 3.1.4.46
   H2O + Glycerophosphocholine → Glycerol-3-phosphate + Choline  (cytosol)

2. sn-Glycerol-3-phosphate:(acceptor) 2-oxidoreductase, EC 1.1.99.5
   FAD + Glycerol-3-phosphate ⇌ Glycerone-phosphate + FADH2  (cytosol)

3. sn-Glycerol-3-phosphate:NAD+ 2-oxidoreductase, EC 1.1.1.8, 1.1.1.94, 1.1.1.261
   NADH + H+ + Glycerone-phosphate → NAD + Glycerol-3-phosphate  (cytosol)

4. CDPdiacylglycerol:sn-glycerol-3-phosphate 3-phosphatidyltransferase, EC 2.7.8.5
   Glycerol-3-phosphate + CDP-diacylglycerol → CMP + Phosphatidylglycerophosphate  (cytosol)

5. sn-Glycerol-3-phosphate:NADP+ 2-oxidoreductase, EC 1.1.1.261, 1.1.1.94
   NADPH + H+ + Glycerone-phosphate → NADP + Glycerol-3-phosphate  (cytosol)

6. sn-Glycero-3-phosphoethanolamine glycerophosphohydrolase, EC 3.1.4.2, 3.1.4.46
   H2O + Glycerophosphoethanolamine → Glycerol-3-phosphate + Aminoethanol  (cytosol)

7. rxn06081, EC 2.7.8.-
   CDP-diacylglycerol + Phosphatidylglycerol → CMP + Cardiolipin  (cytosol)

8. cardiolipin synthase, EC 2.7.8.-
   2 Phosphatidylglycerol ⇌ Glycerol + Cardiolipin  (cytosol)

9. S-Adenosyl-L-methionine:phosphatidyl-N-methylethanolamine, EC 2.1.1.71
   S-Adenosyl-homocysteine + H+ + Lecithin → S-Adenosyl-L-methionine + Phosphatidyl-N-dimethylethanolamine  (cytosol)

10. S-Adenosyl-L-methionine:phosphatidylethanolamine N-methyltransferase, EC 2.1.1.17
   S-Adenosyl-L-methionine + Phosphatidylethanolamine → S-Adenosyl-homocysteine + H+ + Phosphatidyl-N-methylethanolamine  (cytosol)

11. S-Adenosyl-L-methionine:phosphatidyl-N-methylethanolamine, EC 2.1.1.71
   S-Adenosyl-L-methionine + Phosphatidyl-N-methylethanolamine ⇌ S-Adenosyl-homocysteine + Phosphatidyl-N-dimethylethanolamine  (cytosol)

Subsystem: Glycerophospholipid metabolism